Glutathione metabolism in Niallia nealsonii

Class: Sulfur metabolism. Proteins placed by automatic annotation (unreviewed entries).

Member: gamma-glutamyltransferase (EC 2.3.2.2); glutathione gamma-glutamate hydrolase (EC 3.4.19.13). Genes: ggt (CWS01_10795, A0A2N0Z1V6)
  an N-terminal (5-L-glutamyl)-[peptide] + an alpha-amino acid = 5-L-glutamyl amino acid + an N-terminal L-alpha-aminoacyl-[peptide] [RHEA:23904]
  an S-substituted glutathione + H2O = an S-substituted L-cysteinylglycine + L-glutamate [RHEA:59468]
  glutathione + H2O = L-cysteinylglycine + L-glutamate [RHEA:28807]
Member: glutathione gamma-glutamate hydrolase (EC 3.4.19.13); gamma-glutamyltransferase (EC 2.3.2.2). Genes: ggt (CWS01_21530, A0A2N0YWI0)
  glutathione + H2O = L-cysteinylglycine + L-glutamate [RHEA:28807]
  an N-terminal (5-L-glutamyl)-[peptide] + an alpha-amino acid = 5-L-glutamyl amino acid + an N-terminal L-alpha-aminoacyl-[peptide] [RHEA:23904]
  an S-substituted glutathione + H2O = an S-substituted L-cysteinylglycine + L-glutamate [RHEA:59468]
